Galactose metabolism in Actinomadura kijaniata NBRC 14229
Subsystem of EMBL GEMs Actinomadura kijaniata NBRC 14229, a genome-scale metabolic model of Actinomadura kijaniata NBRC 14229. It holds 3 reactions and 1 gene.
The model file names no subsystems; reactions are grouped by the subsystem or pathway that their identifiers have in BiGG, VMH, KEGG or MetaCyc, so a group may be only a fragment of its pathway.

- Alpha-D-Galactose 1-phosphate + H+ + UTP ⇌ Diphosphate + UDPgalactose in the cytosol. Galactose 1 phosphate uridylyltransferase (EC 2.7.7.64), encoded by WP_067824025.1.
- H2O + Tryptophanyl-beta-D-glucuronide → D-Glucuronate + H+ + L-Tryptophan in the cytosol. Beta-glucuronidase (tryptophanyl), no gene assigned.
- L-Tryptophan + UDP-D-glucuronate ⇌ UDP + Tryptophanyl-beta-D-glucuronide in the cytosol. Glucuronosyltransferase (tryptophanyl), no gene assigned.